Protein ubiquitination in Rasamsonia emersonii CBS 393.64

Class: Protein modification. Proteins placed by automatic annotation (unreviewed entries).

Other members. Genes: T310_7397 (A0A0F4YK62), T310_7193 (A0A0F4YL59), T310_6789 (A0A0F4YMD0), T310_6077 (A0A0F4YNS4), T310_5799 (A0A0F4YPK1), T310_5463 (A0A0F4YQJ0), T310_5233 (A0A0F4YRM7), T310_4960 (A0A0F4YRZ2), T310_4108 (A0A0F4YUR3), T310_4481 (A0A0F4YV54), T310_2877 (A0A0F4YZA9), T310_2703 (A0A0F4Z089), T310_1160 (A0A0F4Z3Z5), T310_1038 (A0A0F4Z4W7)
